# Arginine biosynthesis - Rhodococcus qingshengii
KEGG pathway rqi00220
Organism: Rhodococcus qingshengii (Prokaryotes > Bacteria > Actinomycetota > Rhodococcus)
Derived from the reference map by orthology, which does not show that the pathway is active here.
Class: Metabolism > Amino acid metabolism

## Ornithine biosynthesis, glutamate => ornithine (module M00028, complete in this genome)
(1) L-Glutamate => N-Acetyl-L-glutamate. Acetyl-CoA + L-Glutamate <=> CoA + N-Acetyl-L-glutamate (R00259, EC 2.3.1.1). Catalysed by amino-acid N-acetyltransferase: C1M55_13830; glutamate N-acetyltransferase / amino-acid N-acetyltransferase: C1M55_16400; N-acetylglutamate synthase: C1M55_07550.
(2) N-Acetyl-L-glutamate => N-Acetyl-L-glutamate 5-phosphate. ATP + N-Acetyl-L-glutamate <=> ADP + N-Acetyl-L-glutamate 5-phosphate (R02649, EC 2.7.2.8). Catalysed by acetylglutamate kinase: argB (C1M55_16395).
(3) N-Acetyl-L-glutamate 5-phosphate => N-Acetyl-L-glutamate 5-semialdehyde. N-Acetyl-L-glutamate 5-semialdehyde + Orthophosphate + NADP+ <=> N-Acetyl-L-glutamate 5-phosphate + NADPH + H+ (R03443, EC 1.2.1.38). Catalysed by N-acetyl-gamma-glutamyl-phosphate reductase: C1M55_16405.
(4) N-Acetyl-L-glutamate 5-semialdehyde => N-Acetylornithine. N-Acetylornithine + 2-Oxoglutarate <=> N-Acetyl-L-glutamate 5-semialdehyde + L-Glutamate (R02283, EC 2.6.1.11). Catalysed by acetylornithine/N-succinyldiaminopimelate aminotransferase: C1M55_16390.
(5) N-Acetylornithine => L-Ornithine. N-Acetylornithine + H2O <=> Acetate + L-Ornithine (R00669, EC 3.5.1.16). Catalysed by acetylornithine deacetylase: argE (C1M55_02015). Alternatively: N-Acetylornithine + L-Glutamate <=> L-Ornithine + N-Acetyl-L-glutamate (R02282, EC 2.3.1.35). Catalysed by glutamate N-acetyltransferase / amino-acid N-acetyltransferase: C1M55_16400.

## Arginine biosynthesis, ornithine => arginine (module M00844, complete in this genome)
(1) Carbamoyl phosphate + L-Ornithine => L-Citrulline. Carbamoyl phosphate + L-Ornithine <=> Orthophosphate + L-Citrulline (R01398, EC 2.1.3.3). Catalysed by ornithine carbamoyltransferase: argF (C1M55_16385).
(2) L-Citrulline + L-Aspartate => N-(L-Arginino)succinate. ATP + L-Citrulline + L-Aspartate <=> AMP + Diphosphate + N-(L-Arginino)succinate (R01954, EC 6.3.4.5). Catalysed by argininosuccinate synthase: C1M55_16375.
(3) N-(L-Arginino)succinate => L-Arginine + Fumarate. N-(L-Arginino)succinate <=> Fumarate + L-Arginine (R01086, EC 4.3.2.1). Catalysed by argininosuccinate lyase: argH (C1M55_16370).

## Ornithine-ammonia cycle (module M00978, partly present)
(1) Ammonia => L-Glutamine. ATP + L-Glutamate + Ammonia <=> ADP + Orthophosphate + L-Glutamine (R00253, EC 6.3.1.2). Catalysed by glutamine synthetase: C1M55_25810, glnA (C1M55_17840), C1M55_17965, C1M55_19045, C1M55_30570.
(2) L-Glutamine => Carbamoyl phosphate. 2 ATP + L-Glutamine + HCO3- + H2O <=> 2 ADP + Orthophosphate + L-Glutamate + Carbamoyl phosphate (R00575, EC 6.3.5.5). Catalysed by carbamoyl-phosphate synthase large subunit: carB (C1M55_14965); carbamoyl-phosphate synthase small subunit: C1M55_14960.
(3) Carbamoyl phosphate => L-Citrulline. Reaction R01398 (argF), as in step 1 of module M00844.
(4) L-Citrulline => N-(L-Arginino)succinate. Reaction R01954 (C1M55_16375), as in step 2 of module M00844.
(5) N-(L-Arginino)succinate => L-Arginine. Reaction R01086 (argH), as in step 3 of module M00844.
(6) L-Arginine => CO2 + Ammonia. Reaction R13308. No gene is listed for this step.

## Further reactions
- N-Acetyl-L-citrulline => L-Citrulline. N-Acetyl-L-citrulline + H2O <=> Acetate + L-Citrulline (R09107, EC 3.5.1.16). Catalysed by acetylornithine deacetylase: argE.
- L-Glutamate <=> Ammonia. L-Glutamate + NAD+ + H2O <=> 2-Oxoglutarate + Ammonia + NADH + H+ (R00243, EC 1.4.1.2). Catalysed by glutamate dehydrogenase: C1M55_25875, C1M55_03280, C1M55_18900.
- L-Glutamate <=> Ammonia. L-Glutamate + NADP+ + H2O <=> 2-Oxoglutarate + Ammonia + NADPH + H+ (R00248, EC 1.4.1.4). Catalysed by glutamate dehydrogenase (NADP+): C1M55_19055.
- L-Arginine <=> L-Citrulline. L-Arginine + H2O <=> L-Citrulline + Ammonia (R00552, EC 3.5.3.6). Catalysed by arginine deiminase: arcA (C1M55_22045).
- L-Arginine <=> L-Citrulline. 2 L-Arginine + 3 Reduced flavodoxin + 4 Oxygen <=> 2 L-Citrulline + 2 Nitric oxide + 3 Oxidized flavodoxin + 4 H2O (R11711, EC 1.14.14.47). Catalysed by nitric-oxide synthase, bacterial: C1M55_07040.
- L-Glutamine => Ammonia. L-Glutamine + H2O <=> L-Glutamate + Ammonia (R00256, EC 3.5.1.2, 6.3.5.5). Catalysed by glutaminase: glsA (C1M55_14290); carbamoyl-phosphate synthase large subunit: carB; carbamoyl-phosphate synthase small subunit: C1M55_14960; phosphoribosylformylglycinamidine synthase subunit PurQ / glutaminase: C1M55_05190.
- Urea <=> Urea-1-carboxylate. ATP + Urea + HCO3- <=> ADP + Orthophosphate + Urea-1-carboxylate (R00774, EC 6.3.4.6). Catalysed by urea/guanidine carboxylase: C1M55_14720.
- Urea-1-carboxylate => CO2. Urea-1-carboxylate + H2O <=> 2 CO2 + 2 Ammonia (R00005, EC 3.5.1.54). Catalysed by allophanate hydrolase: atzF (C1M55_07820).
- Urea => Ammonia + HCO3-. Urea + 2 H2O <=> HCO3- + 2 Ammonia (R13420, EC 3.5.1.5). Catalysed by urease subunit alpha: C1M55_01450, C1M55_24455; urease subunit beta: C1M55_01445, ureB (C1M55_24460); urease subunit gamma: C1M55_01440, ureA (C1M55_24465).
- 2-Oxoglutarate => L-Glutamate. L-Alanine + 2-Oxoglutarate <=> Pyruvate + L-Glutamate (R00258, EC 2.6.1.2). Catalysed by alanine-synthesizing transaminase: C1M55_05195, C1M55_06745.
- 2-Oxoglutarate => L-Glutamate. L-Aspartate + 2-Oxoglutarate <=> Oxaloacetate + L-Glutamate (R00355, EC 2.6.1.1). Catalysed by aspartate aminotransferase: C1M55_01535.

## Compounds on the reference map, across all species
CO2; Ammonia; L-Glutamate; 2-Oxoglutarate; L-Aspartate; L-Arginine; L-Glutamine; L-Ornithine; Urea; Fumarate; Carbamoyl phosphate; L-Citrulline; N-Acetylornithine; N-Acetyl-L-glutamate; Urea-1-carboxylate; N-Acetyl-L-glutamate 5-semialdehyde; N-(L-Arginino)succinate; N-Acetyl-L-glutamate 5-phosphate; N-Acetyl-L-citrulline; LysW-L-glutamate; LysW-L-glutamyl 5-phosphate; LysW-L-glutamate 5-semialdehyde; LysW-L-ornithine

## Modules complete in this genome
- Ornithine biosynthesis, glutamate => ornithine (M00028)
- Arginine biosynthesis, ornithine => arginine (M00844)

## Related pathways
- Citrate cycle (TCA cycle); Pyrimidine metabolism; Alanine, aspartate and glutamate metabolism; Arginine and proline metabolism; D-Amino acid metabolism; Nitrogen metabolism
